glycine betaine biosynthesis III (plants)

Organism: Trifolium pratense
Source: RedcloverCyc enzyme list, placed on PMN pathways by enzyme name (computationally predicted pathway/genome database)

Identifier: PWY1F-353
Synonyms: glycine betaine biosynthesis
Pathway class: Betaine Biosynthesis
Linked pathways: choline -> choline biosynthesis I
Evidence in the reference record: computational

Summary (from the reference record of this pathway):
General background Glycine betaine (N,N,N-trimethylglycine) is a very efficient osmolyte found in a wide range of bacteria and plants, where it is accumulated at high cytoplasmic concentrations in response to osmotic stress, to act as an osmoprotectant. In addition to its osmoprotectant activity, glycine betaine is also a potent protectant against mutagenic compounds [PMID 12730887, 15802867] and radiation-induced damage [PMID 12841603]. Glycine betaine can either be taken up directly from the environment, or synthesized. A common biosynthesis pathway for glycine betaine is from choline, utilizing a two-step pathway with betaine aldehyde as intermediate. This pathway is conserved in bacteria and plants, but shows divergence in the enzymes involved. Gram-negative bacteria, Gram-positive bacteria and higher plants all use a betaine aldehyde dehydrogenase (EC 1.2.1.8) to catalyze the conversion of betaine aldehyde to glycine betaine. The choline-to-betaine aldehyde reaction, however, is divergent: Gram-negative bacteria such as E. coli, Pseudomonas aeruginosa, and Synorhizobium meliloti utilize a choline dehydrogenase (EC 1.1.99.1) (see glycine betaine biosynthesis I (Gram-negative bacteria)), Gram-positive bacteria, such as Bacillus subtilis, use an alcohol dehydrogenase (EC 1.1.1.1) (see glycine betaine biosynthesis II (Gram-positive bacteria)), while high plants use a choline monooxygenase (EC 1.14.15.7) (this pathway). Certain Gram-positive bacteria, such as Arthrobacter pascens and Arthrobacter globiformis, as well as the fungus Cylindrocarpon didymun, use yet another enzyme to catalyze this conversion: they use a soluble choline oxidase that catalyzes both steps (see choline degradation II). There exists at least one more variation for the synthesis of glycine betaine, which is found in several halotolerant bacteria. The pathway was found in Halorhodospira halochloris (previously known as Ectothiorhodospira halochloris) and several other organisms, which synthesize glycine betaine from glycine through a series of methylation reactions [PMID 10896953] (see glycine betaine biosynthesis IV (from glycine)). However, since methylation reactions are among the most energy-consuming processes in nature (the regeneration of one active methyl group of S-adenosylmethionine costs the cell 12 ATP equivalents), it is not surprising that this pathway is less common. About this pathway Glycine betain biosynthesis in plants differs from that in bacteria and animal. Plants convert choline to betaine aldehyde by the activity of choline monooxygenase, a Rieske type iron-sulfur-containing enzyme, whereas bacteria and animals catalyze this reaction utilizing either choline dehydrogenase or choline oxidase. The two enzymes of this pathway have been characterized in plants including spinach and sugar beet. Arabidopsis is generally considered a non-glycine betaine accumulating plant [PMID 12192001], yet data suggests the endogenous glycine betaine level can be induced by cold acclimation and water stress [PMID 11378169].

Steps:
1. choline + dioxygen + 2 reduced ferredoxin [iron-sulfur] cluster + 2 H+ => betaine aldehyde hydrate + H2O + 2 oxidized ferredoxin [iron-sulfur] cluster (EC 1.14.15.7; RXN1F-357)
   enzyme: choline monooxygenase, encoded by TP57577_TGAC_V2_GENE5392
2. betaine aldehyde hydrate <=> betaine aldehyde + H2O (RXN-6268; spontaneous)
3. betaine aldehyde + NAD+ + H2O => 2 H+ + glycine betaine + NADH (EC 1.2.1.8; BADH-RXN)
   enzyme: betaine aldehyde dehydrogenase, encoded by TP57577_TGAC_V2_GENE37521

Genes (2): TP57577_TGAC_V2_GENE5392, TP57577_TGAC_V2_GENE37521
